Organism: Populus trichocarpa
Source: MapMan bin assignment (PLAZA 5.0)

Genes assigned to this bin (1):
- LOC127905546 (ribosomal protein S7, mitochondrial)

MapMan bin: Protein biosynthesis > organelle machinery > mitochondrial ribosome > small ribosomal subunit proteome > component mtRPS7
Identifier: 17.7.1.2.6
Parent bin: Protein biosynthesis > organelle machinery > mitochondrial ribosome > small ribosomal subunit proteome
